Vegetative structure development

Organism: Malus domestica
Source: Plant Reactome R-MDO-9031670; GO: developmental vegetative growth (GO:0080186)

Inferred computationally, by protein orthology, from the curated rice pathway; names of forms and residue numbers follow that pathway's proteins.

Part of: Growth and developmental processes
Contains the pathways:
- Regulation of leaf development
- Root structure development

Participating genes (sub-pathways included) (71): ARF1, ARF3, ARF6, AUX/IAA7.1, CAMTA1, IAA11, LAX2, LOC103400665, LOC103401294, LOC103401766, LOC103402206, LOC103402284, LOC103403811, LOC103404713, LOC103407117, LOC103414334, LOC103415390, LOC103416152, LOC103421759, LOC103421892, LOC103424476, LOC103425068, LOC103425705, LOC103428182, LOC103429937, LOC103430782, LOC103431926, LOC103432494, LOC103432573, LOC103432787, LOC103432888, LOC103433255, LOC103435301, LOC103435680, LOC103436034, LOC103440783, LOC103442522, LOC103443229, LOC103446012, LOC103446482, LOC103446754, LOC103447778, LOC103447833, LOC103449113, LOC103449142, LOC103449758, LOC103449872, LOC103451174, LOC103451653, LOC103453036, LOC103453638, LOC103456344, LOC114819105, LOC114824842, MD02G0120500, MD02G0143100, MD03G0049900, MD04G0063100, MD04G0193700, MD05G0058200, MD05G0260400, MD08G0179100, MD10G0067600, MD12G0202600, MD13G0179900, MD13G0196300, MD15G0130500, MD15G0185100, MD15G0242700, MD16G0197500, MD17G0150200